A KEGG organism pathway
Organism: Durio zibethinus (durian) (Eukaryotes > Plants > Eudicots > Mallow family)
Derived from the reference map by orthology, which does not show that the pathway is active here.

## Reaction sequence 1 (genes listed for only part of it)
1. Geranylgeranyl diphosphate => Prephytoene diphosphate. 2 Geranylgeranyl diphosphate <=> Diphosphate + Prephytoene diphosphate (R02065, EC 2.5.1.32). Catalysed by 15-cis-phytoene synthase: 111292982, PSY (111305821), 111316332.
2. Prephytoene diphosphate => 15-cis-Phytoene. Prephytoene diphosphate <=> Diphosphate + 15-cis-Phytoene (R04218, EC 2.5.1.32). Catalysed by 15-cis-phytoene synthase: 111292982, PSY, 111316332.
3. 15-cis-Phytoene => 15,9'-dicis-Phytofluene. 15-cis-Phytoene + Plastoquinone <=> 15,9'-dicis-Phytofluene + Plastoquinol (R09653, EC 1.3.5.5). Catalysed by 15-cis-phytoene desaturase: 111307810.
4. 15,9'-dicis-Phytofluene => 9,15,9'-tricis-zeta-Carotene. 15,9'-dicis-Phytofluene + Plastoquinone <=> 9,15,9'-tricis-zeta-Carotene + Plastoquinol (R09654, EC 1.3.5.5). Catalysed by 15-cis-phytoene desaturase: 111307810.
5. 9,15,9'-tricis-zeta-Carotene <=> 9,9'-dicis-zeta-Carotene (R09655, EC 5.2.1.12). Catalysed by zeta-carotene isomerase: Z-ISO (111298953).
6. 9,9'-dicis-zeta-Carotene => 7,9,9'-tricis-Neurosporene. 9,9'-dicis-zeta-Carotene + Quinone <=> 7,9,9'-tricis-Neurosporene + Hydroquinone (R09656, EC 1.3.5.6). Catalysed by zeta-carotene desaturase: ZDS (111277201), 111296669.
7. 7,9,9'-tricis-Neurosporene => 7,9,7',9'-tetracis-Lycopene. 7,9,9'-tricis-Neurosporene + Quinone <=> 7,9,7',9'-tetracis-Lycopene + Hydroquinone (R09658, EC 1.3.5.6). Catalysed by zeta-carotene desaturase: ZDS, 111296669.
8. 7,9,7',9'-tetracis-Lycopene <=> Lycopene (R07512, EC 5.2.1.13). Catalysed by prolycopene isomerase: CRTISO (111311628).
9. From the product of step 2: 15-cis-Phytoene => all-trans-Phytofluene. Reaction R09692. No gene is listed for this step.
10. all-trans-Phytofluene => all-trans-zeta-Carotene. all-trans-Phytofluene + Acceptor <=> all-trans-zeta-Carotene + Reduced acceptor (R04787, EC 1.3.5.5). Catalysed by 15-cis-phytoene desaturase: 111307810.
11. all-trans-zeta-Carotene => all-trans-Neurosporene. all-trans-zeta-Carotene + Reduced acceptor + Oxygen <=> all-trans-Neurosporene + 2 H2O + Acceptor (R04798, EC 1.3.5.6). Catalysed by zeta-carotene desaturase: ZDS, 111296669.
12. all-trans-Neurosporene => Lycopene. all-trans-Neurosporene + Reduced acceptor + Oxygen <=> Lycopene + Acceptor + 2 H2O (R04800, EC 1.3.5.6). Catalysed by zeta-carotene desaturase: ZDS, 111296669.

## Reaction sequence 2
1. 9'-cis-Neoxanthin => Xanthoxin. 9'-cis-Neoxanthin + Oxygen <=> Xanthoxin + C25-Allenic-apo-aldehyde (R06952, EC 1.13.11.51). Catalysed by 9-cis-epoxycarotenoid dioxygenase: 111276007, 111278627, NCED6 (111280188), NCED5 (111280882), 111284268, 111287483, 111291146, 111300218, 111302054, 111318664.
2. New starting compound: 9-cis-Violaxanthin => Xanthoxin. 9-cis-Violaxanthin + Oxygen <=> Xanthoxin + C25-Epoxy-apo-aldehyde (R06953, EC 1.13.11.51). Catalysed by 9-cis-epoxycarotenoid dioxygenase: 111276007, 111278627, NCED6, NCED5, 111284268, 111287483, 111291146, 111300218, 111302054, 111318664.
3. Xanthoxin => Abscisic aldehyde. Xanthoxin + NAD+ <=> Abscisic aldehyde + NADH + H+ (R06954, EC 1.1.1.288). Catalysed by xanthoxin dehydrogenase: 111295129, 111310084.
4. Abscisic aldehyde => Abscisate. Abscisic aldehyde + H2O + Oxygen <=> Abscisate + Hydrogen peroxide (R06957, EC 1.2.3.14). Catalysed by abscisic-aldehyde oxidase: 111284724, 111285136, 111286215, 111286289, 111303853.

## Reaction sequence 3
1. Lycopene <=> delta-Carotene (R06963, EC 5.5.1.18). Catalysed by lycopene epsilon-cyclase: LUT2 (111300372).
2. delta-Carotene <=> alpha-Carotene (R06962, EC 5.5.1.19). Catalysed by lycopene beta-cyclase: 111297247.
3. alpha-Carotene => Zeinoxanthin. alpha-Carotene + 2 Reduced ferredoxin + H+ + Oxygen <=> Zeinoxanthin + 2 Oxidized ferredoxin + H2O (R07530, EC 1.14.15.24, 1.14.-.-). Catalysed by beta-carotene 3-hydroxylase: 111280864, 111287079, 111289844, 111316378; beta-ring hydroxylase: 111294041.
4. Zeinoxanthin => Lutein. Zeinoxanthin + [Reduced NADPH---hemoprotein reductase] + Oxygen <=> Lutein + [Oxidized NADPH---hemoprotein reductase] + H2O (R07531, EC 1.14.14.158). Catalysed by carotenoid epsilon hydroxylase: LUT1 (111296450).

## Reaction sequence 4
1. Violaxanthin => Antheraxanthin. Violaxanthin + Ascorbate <=> Antheraxanthin + Dehydroascorbate + H2O (R07178, EC 1.23.5.1). Catalysed by violaxanthin de-epoxidase: NPQ1 (111277831).
2. Antheraxanthin => Zeaxanthin. Antheraxanthin + Ascorbate <=> Zeaxanthin + Dehydroascorbate + H2O (R07179, EC 1.23.5.1). Catalysed by violaxanthin de-epoxidase: NPQ1.
3. Zeaxanthin => Antheraxanthin. Zeaxanthin + 2 Reduced ferredoxin + 2 H+ + Oxygen <=> Antheraxanthin + 2 Oxidized ferredoxin + H2O (R06946, EC 1.14.15.21). Catalysed by zeaxanthin epoxidase: ABA1 (111292629), 111299980.
4. Antheraxanthin => Violaxanthin. Antheraxanthin + 2 Reduced ferredoxin + 2 H+ + Oxygen <=> Violaxanthin + 2 Oxidized ferredoxin + H2O (R06947, EC 1.14.15.21). Catalysed by zeaxanthin epoxidase: ABA1, 111299980.

## Reaction sequence 5
1. Lycopene <=> gamma-Carotene (R05341, EC 5.5.1.19). Catalysed by lycopene beta-cyclase: 111297247.
2. gamma-Carotene <=> beta-Carotene (R03824, EC 5.5.1.19). Catalysed by lycopene beta-cyclase: 111297247.
3. beta-Carotene => beta-Cryptoxanthin. beta-Carotene + 2 Reduced ferredoxin + H+ + Oxygen <=> beta-Cryptoxanthin + 2 Oxidized ferredoxin + H2O (R07558, EC 1.14.15.24, 1.14.-.-). Catalysed by beta-carotene 3-hydroxylase: 111280864, 111287079, 111289844, 111316378; beta-ring hydroxylase: 111294041.
4. beta-Cryptoxanthin => Zeaxanthin. beta-Cryptoxanthin + 2 Reduced ferredoxin + H+ + Oxygen <=> Zeaxanthin + 2 Oxidized ferredoxin + H2O (R07559, EC 1.14.15.24, 1.14.-.-). Catalysed by beta-carotene 3-hydroxylase: 111280864, 111287079, 111289844, 111316378; beta-ring hydroxylase: 111294041.

## Further reactions
* Canthaxanthin => Phoenicoxanthin. Canthaxanthin + 2 Reduced ferredoxin + H+ + Oxygen <=> Phoenicoxanthin + 2 Oxidized ferredoxin + H2O (R07568, EC 1.14.15.24). Catalysed by beta-carotene 3-hydroxylase: 111280864, 111287079, 111289844, 111316378.
* Phoenicoxanthin => Astaxanthin. Phoenicoxanthin + 2 Reduced ferredoxin + H+ + Oxygen <=> Astaxanthin + 2 Oxidized ferredoxin + H2O (R07572, EC 1.14.15.24). Catalysed by beta-carotene 3-hydroxylase: 111280864, 111287079, 111289844, 111316378.
* Prephytoene diphosphate => 15-cis-Phytoene. Prephytoene diphosphate <=> all-trans-Phytoene + Diphosphate (R07270, EC 2.5.1.32). Catalysed by 15-cis-phytoene synthase: 111292982, PSY, 111316332.
* 15-cis-Phytoene => all-trans-Phytofluene. all-trans-Phytoene + Acceptor <=> all-trans-Phytofluene + Reduced acceptor (R04786, EC 1.3.5.5). Catalysed by 15-cis-phytoene desaturase: 111307810.
* all-trans-Neurosporene <=> beta-Zeacarotene (R04801, EC 5.5.1.19). Catalysed by lycopene beta-cyclase: 111297247.
* beta-Zeacarotene <=> 7,8-Dihydro-beta-carotene (R07856, EC 5.5.1.19). Catalysed by lycopene beta-cyclase: 111297247.
* Abscisate => 8'-Hydroxyabscisate. Abscisate + [Reduced NADPH---hemoprotein reductase] + Oxygen <=> 8'-Hydroxyabscisate + [Oxidized NADPH---hemoprotein reductase] + H2O (R07202, EC 1.14.14.137). Catalysed by (+)-abscisic acid 8'-hydroxylase: CYP707A1 (111275534), 111282262, 111285473, 111290894, CYP707A4 (111296235), 111302149, 111303652, 111308934, 111314846.
* Abscisate => Abscisic acid glucose ester. Abscisate + UDP-glucose <=> Abscisic acid glucose ester + UDP (R07575, EC 2.4.1.263). Catalysed by abscisate beta-glucosyltransferase: 111308964.
* delta-Carotene <=> epsilon-Carotene (R07840, EC 5.5.1.18). Catalysed by lycopene epsilon-cyclase: LUT2.
* alpha-Carotene => alpha-Cryptoxanthin. alpha-Carotene + [Reduced NADPH---hemoprotein reductase] + Oxygen <=> alpha-Cryptoxanthin + [Oxidized NADPH---hemoprotein reductase] + H2O (R07850, EC 1.14.14.158). Catalysed by carotenoid epsilon hydroxylase: LUT1.
* alpha-Cryptoxanthin => Lutein. alpha-Cryptoxanthin + 2 Reduced ferredoxin + H+ + Oxygen <=> Lutein + 2 Oxidized ferredoxin + H2O (R07851, EC 1.14.15.24). Catalysed by beta-carotene 3-hydroxylase: 111280864, 111287079, 111289844, 111316378.
* beta-Carotene <=> 9-cis-beta-Carotene (R10282, EC 5.2.1.14). Catalysed by beta-carotene isomerase: 111306433.
* 9-cis-beta-Carotene => 9-cis-10'-Apo-beta-carotenal. 9-cis-beta-Carotene + Oxygen <=> 9-cis-10'-Apo-beta-carotenal + beta-Ionone (R10557, EC 1.13.11.68). Catalysed by 9-cis-beta-carotene 9',10'-cleaving dioxygenase: CCD7 (111304574).
* 9-cis-10'-Apo-beta-carotenal => Carlactone. 9-cis-10'-Apo-beta-carotenal + 2 Oxygen <=> Carlactone + (2E,4E,6E)-7-Hydroxy-4-methylhepta-2,4,6-trienal (R10558, EC 1.13.11.69). Catalysed by carlactone synthase / all-trans-10'-apo-beta-carotenal 13,14-cleaving dioxygenase: CCD8 (111285387).
* Carlactone <=> (11R)-Carlactonoic acid (R13560). Catalysed by carlactone C-19 oxidase: CYP711A1 (111286348).
* Echinenone => 3'-Hydroxyechinenone. Echinenone + 2 Reduced ferredoxin + H+ + Oxygen <=> 3'-Hydroxyechinenone + 2 Oxidized ferredoxin + H2O (R07561, EC 1.14.15.24). Catalysed by beta-carotene 3-hydroxylase: 111280864, 111287079, 111289844, 111316378.
* 3'-Hydroxyechinenone => Adonixanthin. 3'-Hydroxyechinenone + 2 Reduced ferredoxin + H+ + Oxygen <=> Adonixanthin + 2 Oxidized ferredoxin + H2O (R07569, EC 1.14.15.24). Catalysed by beta-carotene 3-hydroxylase: 111280864, 111287079, 111289844, 111316378.
* Echinenone => 3-Hydroxyechinenone. Echinenone + 2 Reduced ferredoxin + H+ + Oxygen <=> 3-Hydroxyechinenone + 2 Oxidized ferredoxin + H2O (R07562, EC 1.14.15.24). Catalysed by beta-carotene 3-hydroxylase: 111280864, 111287079, 111289844, 111316378.
* 3-Hydroxyechinenone => Adonixanthin. 3-Hydroxyechinenone + 2 Reduced ferredoxin + H+ + Oxygen <=> Adonixanthin + 2 Oxidized ferredoxin + H2O (R07570, EC 1.14.15.24). Catalysed by beta-carotene 3-hydroxylase: 111280864, 111287079, 111289844, 111316378.
* Violaxanthin <=> Capsorubin (R07320, EC 5.3.99.8). Catalysed by capsanthin/capsorubin synthase: 111302076.
* Antheraxanthin <=> Capsanthin (R07321, EC 5.3.99.8). Catalysed by capsanthin/capsorubin synthase: 111302076.

This pathway is Carotenoid biosynthesis - Durio zibethinus (durian).
KEGG pathway dzi00906
Class: Metabolism > Metabolism of terpenoids and polyketides

## Modules complete in this genome
* Abscisic acid biosynthesis, plants, 9'-cis-neoxanthin/9-cis-violaxanthin => abscisic acid (M00372)
* Lycopene biosynthesis, geranylgeranyl-PP => lycopene (M00097)
* Lutein biosynthesis, plants, lycopene => lutein (M01040)
* Xanthophyll cycle (M01046)
* Zeaxanthin biosynthesis, lycopene => beta-carotene => zeaxanthin (M01045)
